MapMan bin: RNA processing > RNA modification > histidine-tRNA maturation
Species: Ananas comosus
Database: MapMan bin assignment (PLAZA 5.0)
Identifier: 16.5.10
Parent bin: RNA processing > RNA modification
Child terms with annotated genes: RNA processing > RNA modification > histidine-tRNA maturation > histidine-tRNA guanylyltransferase (ICA) (3)

RNA processing > RNA modification > histidine-tRNA maturation > histidine-tRNA guanylyltransferase (ICA) (3):
- Aco020772
- Aco030233
- LOC109715227 (tRNA(His) guanylyltransferase 1-like)
